Organism: Elaeis guineensis
Source: MapMan bin assignment (PLAZA 5.0)

Genes assigned to this bin (1):
- p5.00_sc00045_p0118

MapMan bin: DNA damage response > DNA damage sensing and signalling > DNA damage checkpoint activation > checkpoint activation factor (MEI1)
Identifier: 14.1.3.4
Parent bin: DNA damage response > DNA damage sensing and signalling > DNA damage checkpoint activation
